# Vitamin digestion and absorption - Pterocles gutturalis (yellow-throated sandgrouse)
KEGG pathway pguu04977
Organism: Pterocles gutturalis (yellow-throated sandgrouse) (Eukaryotes > Animals > Birds > other Neoaves)
The steps and any description are KEGG's general ones. This genome's genes are matched to them by orthology.
Class: Organismal Systems > Digestive system

Interactions and regulation (reference wiring, genes placed by orthology):
  CUBN binds AMN.
  Cyanocobalamin/Methylcobalamin/Cobamide coenzyme binds CUBN.
  Cyanocobalamin/Methylcobalamin/Cobamide coenzyme binds MMACHC.
  Retinol binds RBP2.

Genes:
  CUBN (104461175): cubilin [K14616]
  AMN (104461960): protein amnionless [K18259]
  ABCD4 (104463153): ATP-binding cassette sub-family D member 4 [K05678; EC 7.6.2.8]
  MMACHC (104464091): methylmalonic aciduria and homocystinuria type C protein [K14618; EC 1.16.1.6, 2.5.1.151]
  ABCC1 (104467632): multidrug resistance-associated protein 1 [K05665; EC 7.6.2.3]
  SLC19A3 (104457702): thiamine transporter 2 [K14610]
  SLC19A2 (104467815): thiamine transporter 1 [K14610]
  104464699: LOW QUALITY PROTEIN: solute carrier family 52, riboflavin transporter, member 3-like [K14620]
  BTD (104467522): biotinidase [K01435; EC 3.5.1.12]
  104469197: solute carrier family 23 member 1-like [K14611]
  104464745: glutamate carboxypeptidase 2-like [K14592; EC 3.4.17.21]
  SLC46A1 (104464209): LOW QUALITY PROTEIN: proton-coupled folate transporter [K14613]
  SCARB1 (104462558): scavenger receptor class B member 1 [K13885]
  104460330: inactive pancreatic lipase-related protein 1-like [K14073; EC 3.1.1.3]
  RBP2 (104463938): retinol-binding protein 2 [K14622]
  APOB (104471276): apolipoprotein B-100 [K14462]
